XMP biosynthesis via salvage pathway in Metapseudomonas lalkuanensis

Class: Purine metabolism. Proteins placed by automatic annotation (unreviewed entries).

Sub-pathway: XMP from xanthine
Step 1 of 1: xanthine phosphoribosyltransferase (EC 2.4.2.22). Genes: xpt (FXN65_27075, A0A5J6QV51)
  XMP + diphosphate = xanthine + 5-phospho-alpha-D-ribose 1-diphosphate [RHEA:10800]
